L-phenylalanine biosynthesis in Sphingomonas guangdongensis

Class: Amino-acid biosynthesis. Proteins placed by automatic annotation (unreviewed entries).

Sub-pathway: phenylpyruvate from prephenate
Step 1 of 1: prephenate dehydratase (EC 4.2.1.51). Genes: SAMN06297144_1320 (A0A285QHK2)
  prephenate + H(+) = 3-phenylpyruvate + CO2 + H2O [RHEA:21648]
